CDP-diacylglycerol biosynthesis in Streptococcus pantholopis

Class: Phospholipid metabolism. Proteins placed by automatic annotation (unreviewed entries).

Sub-pathway: CDP-diacylglycerol from sn-glycerol 3-phosphate
Step 3 of 3: phosphatidate cytidylyltransferase (EC 2.7.7.41). Genes: A0O21_08070 (A0A172Q933)
  a 1,2-diacyl-sn-glycero-3-phosphate + CTP + H(+) = a CDP-1,2-diacyl-sn-glycerol + diphosphate [RHEA:16229]
